Organism: Sapajus apella. Proteins placed by automatic annotation (unreviewed entries).

Sub-pathway: AMP from 3',5'-cyclic AMP
Step 1 of 1: 3',5'-cyclic-AMP phosphodiesterase (EC 3.1.4.53). Genes: PDE4A (A0A6J3FPK6), PDE4C (A0A6J3GZY8), PDE8B (A0A6J3HSX4), PDE4D (A0A6J3I5M2), PDE4B (A0A6J3JCQ4)
  3',5'-cyclic AMP + H2O = AMP + H(+) [RHEA:25277]

Not placed at a step:
Other members. Genes: PDE8A (A0A6J3GR23), PDE8B (A0A6J3HUA5)

Pathway: 3',5'-cyclic AMP degradation (purine metabolism) in Sapajus apella.
